Organism: Candidatus [Bacteroides] periocalifornicus. Proteins placed by automatic annotation (unreviewed entries).

Member: thymidylate synthase (EC 2.1.1.45). Genes: thyA (AL399_06590, A0A0Q4B888)
  dUMP + (6R)-5,10-methylene-5,6,7,8-tetrahydrofolate = 7,8-dihydrofolate + dTMP [RHEA:12104]

Pathway: dTTP biosynthesis (pyrimidine metabolism) in Candidatus [Bacteroides] periocalifornicus.
